Organism: Desulfotomaculum copahuensis. Proteins placed by automatic annotation (unreviewed entries).

Sub-pathway: acetate and pyruvate from L-glutamate
Step 1 of 4: methylaspartate mutase (EC 5.4.99.1). Genes: glmS (A6M21_00125, A0A1B7LDW2), glmE (A6M21_00135, A0A1B7LE48)
  (2S,3S)-3-methyl-L-aspartate = L-glutamate [RHEA:12857]
Step 2 of 4: methylaspartate ammonia-lyase (EC 4.3.1.2). Genes: A6M21_00140 (A0A1B7LE13)
  (2S,3S)-3-methyl-L-aspartate = mesaconate + NH4(+) [RHEA:12829]

Pathway: L-glutamate degradation via mesaconate pathway (amino-acid degradation) in Desulfotomaculum copahuensis.
